Organism: Candidatus Electrothrix marina. Proteins placed by automatic annotation (unreviewed entries).

Other members. Genes: VU01_11702 (A0A444J8D4)

Pathway: Fe-Mo cofactor biosynthesis (cofactor biosynthesis) in Candidatus Electrothrix marina.
